Glutathione metabolism in Enterobacter genomosp. O

Class: Sulfur metabolism. Proteins placed by automatic annotation (unreviewed entries).

Member: gamma-glutamyltransferase (EC 2.3.2.2); glutathione gamma-glutamate hydrolase (EC 3.4.19.13). Genes: ggt (AWI28_07870, A0A0X4EC24)
  an N-terminal (5-L-glutamyl)-[peptide] + an alpha-amino acid = 5-L-glutamyl amino acid + an N-terminal L-alpha-aminoacyl-[peptide] [RHEA:23904]
  glutathione + H2O = L-cysteinylglycine + L-glutamate [RHEA:28807]
  an S-substituted glutathione + H2O = an S-substituted L-cysteinylglycine + L-glutamate [RHEA:59468]
